L-phenylalanine degradation in Gandjariella thermophila

Class: Amino-acid degradation. Proteins placed by automatic annotation (unreviewed entries).

Other members. Genes: GTS_28250 (A0A4D4J7L8)
